A KEGG organism pathway
Organism: Lagenorhynchus albirostris (white-beaked dolphin) (Eukaryotes > Animals > Mammals > Artiodactyla) (part 1 of 2)
Derived from the reference map by orthology, which does not show that the pathway is active here.

Interactions and regulation (reference wiring, genes placed by orthology):
- Key: -> activation, -| inhibition, => induced expression, =| repressed expression, --- binding, -+- dissociation, ..> indirect effect, -/- lost interaction, ... state change.
- Testosterone -> AR
- Dihydrotestosterone -> AR
- the complex of AR + HSP90AA1 group (HSP90AA1, HSP90AB1, HSP90B1, 132518170 [HSP90A], 132523792 [HSP90A], 132504395 [HSP90B]) -> AR
- Progesterone/Flutamide/Estradiol-17beta -> AR
- Cholesterol --- SHH
- SHH -| PTCH1
- PTCH1 -| SMO
- SMO -> SUFU
- SUFU -/- GLI1/GLI2/GLI3
- GLI1/GLI2/GLI3 => BMP2/BMP4; GLI1; WNT1 group (WNT1, WNT2B, WNT2, WNT4, WNT5A, WNT5B, WNT6, WNT7A, WNT7B, WNT9B, WNT9A, WNT10A, WNT10B, WNT11, WNT16); HHIP; PTCH1/PTCH2
- JAG1/JAG2 -> NOTCH1 group (NOTCH1, NOTCH2, NOTCH3, NOTCH4)
- NOTCH1 group => ERBB2; HES1/HES5; HEY1/HEYL/HEY2; FLT4
- DLL3/DLL4/DLL1 -> NOTCH1 group
- Fumarate -| EGLN1/EGLN2/EGLN3
- EGLN1/EGLN2/EGLN3 -/- HIF1A/EPAS1
- HIF1A/EPAS1 => SLC2A1; VEGFA group (VEGFA, VEGFB, PGF, VEGFC, VEGFD); PDGFB; TGFB1/TGFB2/TGFB3; TGFA
- HIF1A/EPAS1 --- ARNT/ARNT2; CREBBP/EP300
- the complex of ELOB/132516107 [ELOB] + ELOC + VHL/132529859 [VHL] + CUL2 + RBX1/132529924 [RBX1] -/- HIF1A/EPAS1
- Acrolein -| KEAP1
- KEAP1 -| NFE2L2/132524792 [NFE2L2]
- NFE2L2/132524792 [NFE2L2] => HMOX1; NQO1; TXNRD2/TXNRD3/132529778 [TXNRD]
- 4-Hydroxynonenal -| KEAP1
- Superoxide -| KEAP1
- Hydrogen peroxide -| KEAP1
- Hydroperoxyl radical -| KEAP1
- Hydroxyl radical -| KEAP1
- FASLG -> FAS
- FAS -> FADD
- FADD -> CASP8
- CASP8 -> BID
- BID ..> 132520454 [CYC]/132523808 [CYC]
- 132520454 [CYC]/132523808 [CYC] -> CASP9
- 132520454 [CYC]/132523808 [CYC] --- APAF1
- CASP9 -> CASP3/CASP7
- TGFB1/TGFB2/TGFB3 -> the complex of TGFBR1 + TGFBR2
- the complex of TGFBR1 + TGFBR2 -/- SMAD2/SMAD3
- SMAD2/SMAD3 --- SMAD4
- CASP3 -> DCC
- DCC -/- the complex of CASP9 + APPL1
- the complex of CASP9 + APPL1 -/- CASP3
- KIF7 --- SUFU
- Nitric oxide -| KEAP1
- BCL2L1 -| BAX; BAK1
- BAK1 -> 132520454 [CYC]/132523808 [CYC]
- BAX -> 132520454 [CYC]/132523808 [CYC]
- PMAIP1 -| BCL2
- BCL2 -| BAX
- BAD -| BCL2
- BBC3 -| BCL2
- BCL2L11 -| BCL2
- MECOM -> the complex of CTBP2/CTBP1 + HDAC1/HDAC2/132518018 [HDAC1_2]
- WNT1 group -> the complex of FZD7 group (FZD7, FZD1, FZD2, FZD3, FZD4, FZD8, FZD5, FZD6, FZD10, FZD9) + LRP5/LRP6
- the complex of FZD7 group + LRP5/LRP6 -> DVL2/DVL1/DVL3
- DVL2/DVL1/DVL3 -| GSK3B
- GSK3B -/- CTNNB1
- CTNNB1 -> TCF7/TCF7L2/LEF1
- TCF7/TCF7L2/LEF1 => MYC; CCND1
- F2 -> F2R group (F2R, F2RL3, LPAR1, LPAR2, LPAR3, LPAR4, LPAR5, LPAR6, AGTR1); CXCR4
- AGT -> F2R group; CXCR4
- FRAT2 --- DVL2/DVL1/DVL3
- RUNX1/MECOM -> the complex of CTBP2/CTBP1 + HDAC1/HDAC2/132518018 [HDAC1_2]
- Prostaglandin E2 -> PTGER1 group (PTGER1, PTGER2, PTGER3, PTGER4)
- CXCL12 -> CXCR4
- 1-Acyl-sn-glycerol 3-phosphate -> F2R group; CXCR4
- CDKN2A -/- MDM2
- MDM2 -| TP53
- TP53 -/- CDKN1A; GADD45A/GADD45B/GADD45G; BAK1; POLK; BAX; DDB2
- CDKN1A -| the complex of CCND1/CCND2/CCND3 + CDK4/CDK6
- the complex of CCND1/CCND2/CCND3 + CDK4/CDK6 phosphorylates RB1
- RB1 -+- E2F1/E2F2/E2F3
- COL4A2 group (COL4A2, COL4A1, COL4A5, COL4A3, COL4A4, LAMA2, LAMA1, LAMA3, LAMA5, LAMA4, LAMB1, LAMB2, LAMB3, LAMB4, LAMC1, LAMC2, LAMC3, FN1, 132513581 [COL4A]) -> the complex of ITGB1 + ITGA2 group (ITGA2, ITGA2B, ITGA3, ITGA6, ITGAV)
- the complex of ITGB1 + ITGA2 group -> PTK2
- PTK2 -> PIK3CD group (PIK3CD, PIK3CB, PIK3CA, PIK3R3, PIK3R1, PIK3R2)
- PIK3CD group -> Phosphatidylinositol-3,4,5-trisphosphate
- Phosphatidylinositol-3,4,5-trisphosphate -> AKT3/AKT2/AKT1
- AKT3/AKT2/AKT1 -| GSK3B; CASP9; BAD; FOXO1; CDKN1B; CDKN1A (phosphorylation)
- AKT3/AKT2/AKT1 -> CHUK/IKBKB/IKBKG; MTOR; MDM2 (phosphorylation)
- CHUK/IKBKB/IKBKG phosphorylates NFKBIA
- NFKBIA -+- NFKB1/NFKB2/RELA
- NFKB1/NFKB2/RELA => PTGS2; NOS2; BCL2; BIRC3 group (BIRC3, BIRC2, XIAP, BIRC7); BCL2L1; TRAF1 group (TRAF1, TRAF2, TRAF3, TRAF4, TRAF5, TRAF6); CCND1
- MTOR -> RPS6KB1/RPS6KB2 (phosphorylation)
- BAD -| BCL2L1
- F2 -> BDKRB1/BDKRB2/EDNRA
- BDKRB1/BDKRB2/EDNRA -> GNAQ/GNA11
- GNAQ/GNA11 -> PLCB4 group (PLCB4, PLCB1, PLCB2, PLCB3)
- PLCB4 group -> D-myo-Inositol 1,4,5-trisphosphate; Diacylglycerol; Calcium cation
- Calcium cation -> RASGRP1 group (RASGRP1, RASGRP2, RASGRP3, RASGRP4)
- RASGRP1 group -> KRAS group (KRAS, HRAS, NRAS, 132518481 [HRAS])
- KRAS group -> ARAF/BRAF/RAF1; PIK3CD group; RASSF1; 132523244 [RALGDS]
- ARAF/BRAF/RAF1 -> MAP2K1/MAP2K2 (phosphorylation)
- MAP2K1/MAP2K2 -> MAPK3/MAPK1 (phosphorylation)
- MAPK3/MAPK1 -> JUN; FOS; MYC; ETS1; RPS6KA5 (phosphorylation)
- MYC => VEGFA group; CXCL8; MMP1/MMP2; CCND1; CDK4
- FOS => VEGFA group; CXCL8; MMP1/MMP2; CCND1; CDK4
- JUN => VEGFA group; CXCL8; MMP1/MMP2; CCND1; CDK4
- RPS6KA5 => MYC
- ETS1 => VEGFA group; MMP1/MMP2; CXCL8; CCND1; CDK4
- RASSF1 -/- STK4; CCND1
- 132523244 [RALGDS] -> RALA/RALB; RAC1 group (RAC1, RAC2, RAC3, RHOA, 132514445 [RAC1])
- RAC1 group ..> MAPK8/MAPK9/MAPK10
- RALA/RALB -> RALBP1; PLD2/PLD1
- PLD2/PLD1 -> Phosphatidate
- RALBP1 -| CDC42 group (CDC42, RAC1, RAC2, RAC3, 132514445 [RAC1])
- Diacylglycerol -> PRKCA/PRKCB/PRKCG; RASGRP1 group
- KNG1 -> BDKRB1/BDKRB2/EDNRA
- EDN1 -> BDKRB1/BDKRB2/EDNRA
- BCR/ABL1 -> STAT5A/STAT5B; GRB2
- BCR/ABL1 -> the complex of CRKL/CRK + CBL (phosphorylation)
- the complex of CRKL/CRK + CBL -> PIK3CD group
- STAT5A/STAT5B => BCL2L1; PIM1/PIM2/132505763 [PIM1]
- GRB2 -> SOS2/SOS1
- SOS2/SOS1 -> KRAS group
- PTEN -/- Phosphatidylinositol-3,4,5-trisphosphate
- NKX3-1 -/- AKT3/AKT2/AKT1
- CDKN2A -/- the complex of CCND1/CCND2/CCND3 + CDK4/CDK6
- TERT -> DNA
- the complex of MYC + MAX -| ZBTB17
- the complex of MYC + MAX => CKS1B/CKS2
- ZBTB17 => CDKN2B
- CDKN2B -| the complex of CCND1/CCND2/CCND3 + CDK4/CDK6
- CKS1B/CKS2 -> the complex of SKP2 + CUL1 group (CUL1, RBX1, 132524308 [CUL1], 132529924 [RBX1])
- the complex of SKP2 + CUL1 group -| CDKN1B
- CDKN1B -| the complex of CDK2 + CCNE2/CCNE1
- the complex of CDK2 + CCNE2/CCNE1 phosphorylates RB1
- AGT -> BDKRB1/BDKRB2/EDNRA
- IL2 group (IL2, IL4, IL5, IL6, IL7, IL12A, IL12B, IL13, IL15, IL23A, EPO, IFNG, 132517895 [IL3], 132522930 [IFNA], 132523670 [IFNA], 132523675 [IFNA], 132523677 [IFNA], 132523688 [IFNA]) -> IL2RA group (IL2RA, IL2RB, IL2RG, IL3RA, IL4R, CSF2RB, IL5RA, IL6R, IL6ST, IL7R, IL12RB1, IL12RB2, IL13RA1, IL15RA, IL23R, EPOR, IFNAR1, IFNAR2, IFNGR1, IFNGR2)
- IL2RA group -> JAK1/JAK2/JAK3
- JAK1/JAK2/JAK3 -> STAT3; STAT1; STAT5A/STAT5B; STAT2/STAT4/STAT6 (phosphorylation)
- STAT3 => VEGFA group
- STAT1 => VEGFA group
- TGFA -> EGFR
- EGFR -> PIK3CD group; JAK1/JAK2/JAK3; PLCG1/PLCG2
- PLCG1/PLCG2 -> Diacylglycerol; Calcium cation
- PRKCA/PRKCB/PRKCG -> ARAF/BRAF/RAF1; ELK1
- PRKCA/PRKCB/PRKCG ..> KRAS group
- Calcium cation -> PRKCA/PRKCB/PRKCG; CALM3 group (CALM3, CALML6, CALM2, CALM1, 132525873 [CALM], 132527838 [CALM], 132528763 [CALM])
- CALM3 group -> CAMK2G group (CAMK2G, CAMK2A, CAMK2D, CAMK2B)
- CAMK2G group -> KRAS group (indirect effect)
- PDGFA/PDGFB -> PDGFRA/PDGFRB
- PDGFRA/PDGFRB -> PLCG1/PLCG2; GRB2; PIK3CD group
- IGF1/IGF2 -> IGF1R
- IGF1R -> PLCG1/PLCG2; GRB2; PIK3CD group
- KITLG -> KIT
- KIT -> PIK3CD group; GRB2
- FLT3LG -> FLT3
- FLT3 -> PIK3CD group; GRB2
- EGF -> EGFR
- ERBB2 -> PIK3CD group; JAK1/JAK2/JAK3
- ALK -> JAK1/JAK2/JAK3; PIK3CD group
- ALK -> KRAS group (indirect effect)
- RASSF5 --- RASSF1
- HGF -> MET
- MET -> GRB2
- FGF1 group (FGF1, FGF2, FGF8, FGF9, FGF20, FGF16, FGF10, FGF22, FGF18, FGF5, FGF7, FGF17, FGF3, FGF4, FGF6, FGF19, FGF21, FGF23) -> FGFR1 group (FGFR1, FGFR2, FGFR3, FGFR4)
- FGFR1 group -> GRB2
- NTRK1 group (NTRK1, TPM3, TPR, TFG) ..> KRAS group
- RET/CCDC6/NCOA4 ..> KRAS group
- RASSF1 -/- KRAS group
- DAPK3/DAPK2/DAPK1 -/- MAPK3/MAPK1
- PAX8/PPARG --- RXRA/RXRB/RXRG
- Estradiol-17beta --- the complex of NCOA1/NCOA3 + FOS/JUN/SP1 + ESR2/132530542 [ESR1]
- the complex of NCOA1/NCOA3 + FOS/JUN/SP1 + ESR2/132530542 [ESR1] => CCND1; MYC; PPARD
- ZBTB16/RARA => JUP; CCNA1/CCNA2
- JUP => PPARD; MYC; CCND1
- JUP --- TCF7/TCF7L2/LEF1
- PML/RARA -| SPI1
- PML/RARA => JUP; CCNA1/CCNA2
- SPI1 -/- CSF3R; CSF2RA; CSF1R
- RUNX1/RUNX1T1 -| SPI1; CEBPA
- RUNX1/RUNX1T1 => JUP
- RUNX1/RUNX1T1 -/- CSF1R
- CEBPA -/- CSF3R; IL6; E2F1/E2F2/E2F3; MYC
- RUNX1 -/- CSF1R
- ALK -> PLCG1/PLCG2
- Retinoate/9-cis-Retinoic acid -/- the complex of RARB + RXRA/RXRB/RXRG
- Estradiol-17beta --- ESR2/132530542 [ESR1]

Genes:
- WNT2B (132514517): wingless-type MMTV integration site family, member 2 [K00182]
- WNT2 (132524170): wingless-type MMTV integration site family, member 2 [K00182]
- NQO1 (132509170): NAD(P)H dehydrogenase (quinone) [K00355; EC 1.6.5.2]
- WNT4 (132515139): wingless-type MMTV integration site family, member 4 [K00408]
- WNT5A (132526911): wingless-type MMTV integration site family, member 5 [K00444]
- WNT5B (132528577): wingless-type MMTV integration site family, member 5 [K00444]
- WNT6 (132521643): wingless-type MMTV integration site family, member 6 [K00445]
- HMOX1 (132528635): heme oxygenase 1 [K00510; EC 1.14.14.18]
- WNT7A (132527820): wingless-type MMTV integration site family, member 7 [K00572]
- WNT7B (132529858): wingless-type MMTV integration site family, member 7 [K00572]
- PIK3CD (132515254): phosphatidylinositol-4,5-bisphosphate 3-kinase catalytic subunit alpha/beta/delta [K00922; EC 2.7.1.153]
- PIK3CB (132520904): phosphatidylinositol-4,5-bisphosphate 3-kinase catalytic subunit alpha/beta/delta [K00922; EC 2.7.1.153]
- PIK3CA (132521007): phosphatidylinositol-4,5-bisphosphate 3-kinase catalytic subunit alpha/beta/delta [K00922; EC 2.7.1.153]
- WNT9B (132511929): wingless-type MMTV integration site family, member 9 [K01064]
- WNT9A (132517378): wingless-type MMTV integration site family, member 9 [K01064]
- PTEN (132506928): (RefSeq) phosphatidylinositol 3,4,5-trisphosphate 3-phosphatase and dual-specificity protein phosphatase PTEN [K01110; EC 3.1.3.16, 3.1.3.48, 3.1.3.67]
- PLD2 (132511805): phospholipase D1/2 [K01115; EC 3.1.4.4]
- PLD1 (132520999): phospholipase D1/2 [K01115; EC 3.1.4.4]
- PLCG1 (132506479): phosphatidylinositol phospholipase C, gamma-1 [K01116; EC 3.1.4.11]
- F2 (132525172): coagulation factor II (thrombin) [K01313; EC 3.4.21.5]
- WNT10A (132521642): wingless-type MMTV integration site family, member 10 [K01357]
- WNT10B (132528852): wingless-type MMTV integration site family, member 10 [K01357]
- WNT11 (132526179): wingless-type MMTV integration site family, member 11 [K01384]
- MMP1 (132525370): matrix metalloproteinase-1 (interstitial collagenase) [K01388; EC 3.4.24.7]
- MMP2 (132509485): matrix metalloproteinase-2 (gelatinase A) [K01398; EC 3.4.24.24]
- WNT16 (132524610): wingless-type MMTV integration site family, member 16 [K01558]
- FH (132508509): fumarate hydratase, class II [K01679; EC 4.2.1.2]
- APAF1 (132528654): apoptotic protease-activating factor [K02084]
- APC (132516991): (RefSeq) adenomatous polyposis coli protein isoform X1 [K02085]
- APC2 (132517828): (RefSeq) adenomatous polyposis coli protein 2 [K02085]
- CDK4 (132529369): cyclin-dependent kinase 4 [K02089; EC 2.7.11.22]
- CDK6 (132524719): cyclin-dependent kinase 6 [K02091; EC 2.7.11.22]
- CTNNB1 (132527114): catenin beta 1 [K02105]
- AXIN1 (132506176): (RefSeq) axin-1 isoform X1 [K02157]
- BAD (132525683): Bcl-2-antagonist of cell death [K02158]
- BAX (132509974): apoptosis regulator BAX [K02159]
- BCL2 (132532330): (RefSeq) apoptosis regulator Bcl-2 isoform X1 [K02161]
- CALM3 (132509451): (RefSeq) calmodulin-3 [K02183]
- CALML6 (132515323): (RefSeq) calmodulin-like protein 6 isoform X1 [K02183]
- 132525873: calmodulin-like [K02183]
- 132527838: calmodulin-1-like [K02183]
- 132528763: LOW QUALITY PROTEIN: calmodulin-like protein 3 [K02183]
- CALM2 (132531173): (RefSeq) calmodulin-2 [K02183]
- CALM1 (132532279): (RefSeq) calmodulin-1 [K02183]
- CASP3 (132512779): caspase 3 [K02187; EC 3.4.22.56]
- CDK2 (132529449): cyclin-dependent kinase 2 [K02206; EC 2.7.11.22]
- CKS1B (132513122): cyclin-dependent kinase regulatory subunit CKS1 [K02219]
- CKS2 (132522996): cyclin-dependent kinase regulatory subunit CKS1 [K02219]
- FZD2 (132510996): frizzled 2 [K02235]
- FZD3 (132523038): frizzled 3 [K02329]
- DVL2 (132511507): segment polarity protein dishevelled [K02353]
- DVL1 (132515344): segment polarity protein dishevelled [K02353]
- DVL3 (132521035): segment polarity protein dishevelled [K02353]
- FZD4 (132526216): frizzled 4 [K02354]
- FADD (132525535): FAS-associated death domain protein [K02373]
- FZD8 (132504229): frizzled 5/8 [K02375]
- FZD5 (132521672): frizzled 5/8 [K02375]
- FZD6 (132508155): frizzled 6 [K02376]
- FZD7 (132522165): frizzled 1/7 [K02432]
- FZD1 (132524706): frizzled 1/7 [K02432]
- NFKB1 (132519670): nuclear factor NF-kappa-B p105 subunit [K02580]
- NOTCH1 (132523167): Notch 1 [K02599]
- TCF7 (132517062): transcription factor 7 [K02620]
- PIK3R3 (132514819): phosphoinositide-3-kinase regulatory subunit alpha/beta/delta [K02649]
- PIK3R1 (132516864): phosphoinositide-3-kinase regulatory subunit alpha/beta/delta [K02649]
- PIK3R2 (132517475): phosphoinositide-3-kinase regulatory subunit alpha/beta/delta [K02649]
- PRKCA (132511773): classical protein kinase C alpha type [K02677; EC 2.7.11.13]
- ETS1 (132526431): C-ets-1 [K02678]
- 132518481: GTPase HRas [K02833]
- HRAS (132525489): GTPase HRas [K02833]
- FZD10 (132503936): frizzled 9/10 [K02842]
- FZD9 (132506524): frizzled 9/10 [K02842]
- LRP5 (132525548): low density lipoprotein receptor-related protein 5/6 [K03068]
- LRP6 (132529842): low density lipoprotein receptor-related protein 5/6 [K03068]
- GSK3B (132521175): glycogen synthase kinase 3 beta [K03083; EC 2.7.11.26]
- FRAT2 (132506871): frequently rearranged in advanced T-cell lymphomas 2 [K03096]
- SOS2 (132516433): son of sevenless [K03099]
- SOS1 (132531041): son of sevenless [K03099]
- TRAF1 (132523397): TNF receptor-associated factor 1 [K03172]
- TRAF2 (132523161): TNF receptor-associated factor 2 [K03173; EC 2.3.2.27]
- TRAF3 (132524243): TNF receptor-associated factor 3 [K03174]
- TRAF6 (132525849): TNF receptor-associated factor 6 [K03175; EC 2.3.2.27]
- NTRK1 (132515920): neurotrophic tyrosine kinase receptor type 1 [K03176; EC 2.7.10.1]
- WNT1 (132529632): wingless-type MMTV integration site family, member 1 [K03209]
- 132524308: cullin 1 [K03347]
- CUL1 (132524488): cullin 1 [K03347]
- POLK (132516897): DNA polymerase kappa [K03511; EC 2.7.7.7]
- RBX1 (132528701): E3 ubiquitin-protein ligase RBX1 [K03868; EC 2.3.2.32]
- 132529924: E3 ubiquitin-protein ligase RBX1 [K03868; EC 2.3.2.32]
- CUL2 (132526592): cullin 2 [K03870]
- VHL (132527826): von Hippel-Lindau disease tumor supressor [K03871]
- 132529859: von Hippel-Lindau disease tumor supressor [K03871]
- ELOC (132507764): elongin-C [K03872]
- ELOB (132505379): elongin-B [K03873]
- 132516107: elongin-B-like [K03873]
- SKP2 (132518008): F-box and leucine-rich repeat protein 1 (S-phase kinase-associated protein 2) [K03875]
- KNG1 (132520518): kininogen [K03898]
- F2R (132518113): coagulation factor II (thrombin) receptor [K03914]
- BDKRB1 (132528640): bradykinin receptor B1 [K03915]
- BDKRB2 (132528514): bradykinin receptor B2 [K03916]
- 132518170: LOW QUALITY PROTEIN: heat shock protein HSP 90-beta-like [K04079]
- 132523792: heat shock protein HSP 90-beta-like [K04079]
- HSP90AA1 (132525598): (RefSeq) heat shock protein HSP 90-alpha [K04079]
- HSP90AB1 (132527381): (RefSeq) heat shock protein HSP 90-beta [K04079]
- AGTR1 (132520388): angiotensin II receptor type 1 [K04166]
- CXCR4 (132521855): C-X-C chemokine receptor type 4 [K04189]
- EDNRA (132519698): endothelin receptor type A [K04197]
- F2RL3 (132517439): coagulation factor II (thrombin) receptor-like 3 [K04236]
- PTGER1 (132517591): prostaglandin E receptor 1 [K04258]
- PTGER2 (132516193): prostaglandin E receptor 2 [K04259]
- PTGER3 (132514690): prostaglandin E receptor 3 [K04260]
- PTGER4 (132518865): prostaglandin E receptor 4 [K04261]
- LPAR6 (132508565): lysophosphatidic acid receptor 6 [K04273]
- LPAR4 (132513740): lysophosphatidic acid receptor 4 [K04275]
- LPAR1 (132522788): lysophosphatidic acid receptor 1 [K04289]
- LPAR2 (132518670): lysophosphatidic acid receptor 2 [K04291]
- LPAR3 (132514662): lysophosphatidic acid receptor 3 [K04294]
- PRKACB (132514668): protein kinase A [K04345; EC 2.7.11.11]
- PRKACA (132517583): protein kinase A [K04345; EC 2.7.11.11]
- GNA12 (132505945): guanine nucleotide-binding protein subunit alpha-12 [K04346]
- GNG12 (132514702): guanine nucleotide-binding protein G(I)/G(S)/G(O) subunit gamma-12 [K04347]
- GNG14 (132518672): guanine nucleotide-binding protein G(I)/G(S)/G(O) subunit gamma-12 [K04347]
- RASGRP1 (132518996): RAS guanyl-releasing protein 1 [K04350]
- EGF (132519463): epidermal growth factor [K04357]
- FGF8 (132507133): fibroblast growth factor [K04358]
- FGF9 (132508875): fibroblast growth factor [K04358]
- FGF20 (132512705): fibroblast growth factor [K04358]
- FGF16 (132513636): fibroblast growth factor [K04358]
- FGF10 (132518041): fibroblast growth factor [K04358]
- FGF22 (132518499): fibroblast growth factor [K04358]
- FGF18 (132518588): fibroblast growth factor [K04358]
- FGF5 (132519267): fibroblast growth factor [K04358]
- FGF7 (132520875): fibroblast growth factor [K04358]
- FGF17 (132523011): fibroblast growth factor [K04358]
- FGF3 (132526587): fibroblast growth factor [K04358]
- FGF4 (132526588): fibroblast growth factor [K04358]
- FGF6 (132530069): fibroblast growth factor [K04358]
- PDGFA (132505226): platelet-derived growth factor subunit A [K04359]
- EGFR (132524903): epidermal growth factor receptor [K04361; EC 2.7.10.1]
- FGFR1 (132512743): fibroblast growth factor receptor 1 [K04362; EC 2.7.10.1]
- PDGFRA (132519840): platelet-derived growth factor receptor alpha [K04363; EC 2.7.10.1]
- GRB2 (132511727): growth factor receptor-bound protein 2 [K04364]
- BRAF (132524511): B-Raf proto-oncogene serine/threonine-protein kinase [K04365; EC 2.7.11.1]
- RAF1 (132526780): RAF proto-oncogene serine/threonine-protein kinase [K04366; EC 2.7.11.1]
- MAP2K1 (132522244): mitogen-activated protein kinase kinase 1 [K04368; EC 2.7.12.2]
- MAP2K2 (132517752): mitogen-activated protein kinase kinase 2 [K04369; EC 2.7.12.2]
- MAPK3 (132504703): mitogen-activated protein kinase 1/3 [K04371; EC 2.7.11.24]
- MAPK1 (132532361): mitogen-activated protein kinase 1/3 [K04371; EC 2.7.11.24]
- ELK1 (132513714): ETS domain-containing protein Elk-1 [K04375]
- MYC (132507886): Myc proto-oncogene protein [K04377]
- FOS (132511387): proto-oncogene protein c-fos [K04379]
- AXIN2 (132510758): axin 2 [K04385]
- TGFBR2 (132527194): TGF-beta receptor type-2 [K04388; EC 2.7.11.30]
- FASLG (132515835): tumor necrosis factor ligand superfamily member 6 [K04389]
- FAS (132507130): tumor necrosis factor receptor superfamily member 6 [K04390]
- RAC1 (132504801): Ras-related C3 botulinum toxin substrate 1 [K04392]
- 132514445: Ras-related C3 botulinum toxin substrate 1 [K04392]
- CDC42 (132515140): cell division control protein 42 [K04393]
- CASP7 (132506828): caspase 7 [K04397; EC 3.4.22.60]
- CASP8 (132522173): caspase 8 [K04398; EC 3.4.22.61]
- CASP9 (132515209): (RefSeq) caspase-9 isoform X1 [K04399; EC 3.4.22.62]
- GADD45A (132514703): growth arrest and DNA-damage-inducible protein [K04402]
- GADD45B (132517820): growth arrest and DNA-damage-inducible protein [K04402]
- GADD45G (132523823): growth arrest and DNA-damage-inducible protein [K04402]
- STK4 (132505277): serine/threonine kinase 4 [K04411]
- CRKL (132503985): C-crk adapter molecule crk [K04438]
- CRK (132511281): C-crk adapter molecule crk [K04438]
- MAPK8 (132507378): mitogen-activated protein kinase 8/9/10 (c-Jun N-terminal kinase) [K04440; EC 2.7.11.24]
- MAPK9 (132517357): mitogen-activated protein kinase 8/9/10 (c-Jun N-terminal kinase) [K04440; EC 2.7.11.24]
- MAPK10 (132519247): mitogen-activated protein kinase 8/9/10 (c-Jun N-terminal kinase) [K04440; EC 2.7.11.24]
- RPS6KA5 (132531726): ribosomal protein S6 kinase alpha-5 [K04445; EC 2.7.11.1]
- JAK2 (132523624): Janus kinase 2 [K04447; EC 2.7.10.2]
- JUN (132514741): transcription factor AP-1 [K04448]
- TP53 (132510669): tumor protein p53 [K04451]
- MAX (132515111): Max protein [K04453]
- AKT3 (132508501): RAC serine/threonine-protein kinase [K04456; EC 2.7.11.1]
- AKT2 (132510312): RAC serine/threonine-protein kinase [K04456; EC 2.7.11.1]
- AKT1 (132520052): RAC serine/threonine-protein kinase [K04456; EC 2.7.11.1]
- MECOM (132520985): [histone H3]-lysine9 N-methyltransferase (ecotropic virus integration site 1 protein) [K04462; EC 2.1.1.367]
- CHUK (132507048): inhibitor of nuclear factor kappa-B kinase subunit alpha [K04467; EC 2.7.11.10]
- NFKB2 (132507240): nuclear factor of kappa light polypeptide gene enhancer in B-cells 2 [K04469]
- 132507926: DNA repair protein RAD51 [K04482]
- RAD51 (132519443): DNA repair protein RAD51 [K04482]
- TCF7L2 (132506792): transcription factor 7-like 2 [K04491]
- LEF1 (132519452): lymphoid enhancer-binding factor 1 [K04492]
- CTBP2 (132507418): C-terminal binding protein [K04496; EC 1.1.1.428]
- CTBP1 (132520094): C-terminal binding protein [K04496; EC 1.1.1.428]
- CREBBP (132506391): E1A/CREB-binding protein [K04498; EC 2.3.1.48]

This pathway is Pathways in cancer - Lagenorhynchus albirostris (white-beaked dolphin).
KEGG pathway lalb05200
Class: Human Diseases > Cancer: overview
